# Neuroactive ligand signaling - Heterocephalus glaber (naked mole-rat)
KEGG pathway hgl04082
Organism: Heterocephalus glaber (naked mole-rat) (Eukaryotes > Animals > Mammals > Rodents)
Genes are placed on KEGG's reference pathway by orthology. The organism may not use every step.
Class: Environmental Information Processing > Signaling molecules and interaction

Neuroactive ligand signaling is a process where receptors and ligands on the cell membrane initiate intracellular signaling pathways. It plays a crucial role in the development of various brain disorders.

## Interactions and regulation (reference wiring, genes placed by orthology)
* Key: -> activation, -| inhibition, => induced expression, =| repressed expression, --- binding, -+- dissociation, ..> indirect effect, -/- lost interaction, ... state change.
* L-Glutamate is linked to Grm1/Grm5, Grm2 group (Grm2, Grm3, Grm4, Grm6, Grm7, Grm8), Grin3a group (Grin3a, Grin3b, Grin1, Grin2a, Grin2b, Grin2c, Grin2d), Gria1 group (Gria1, Gria2, Gria3, Gria4), Grik1 group (Grik1, Grik2, Grik3, Grik4, Grik5) and Slc1a1 group (Slc1a1, Slc1a2, Slc1a3, Slc1a6, Slc1a7) (relation type not given)
* Grm1/Grm5 -> Gnaq; Gnas/101705689 [GNAS]
* Gnaq -> Plcb4 group (Plcb4, Plcb3, Plcb2, Plcb1)
* Plcb4 group is linked to Prkca/Prkcb/Prkcg via Diacylglycerol
* Gnas/101705689 [GNAS] -> Adcy1 group (Adcy1, Adcy2, Adcy3, Adcy5, Adcy6, Adcy7, Adcy8, Adcy9, Adcy4)
* Adcy1 group is linked to Prkaca/Prkacb via 3',5'-Cyclic AMP
* Grm2 group -> Gnb5 group (Gnb5, Gnai2, Gnai1, Gnai3, Gnao1, Gnb1, Gnb2, Gnb3, Gng3, Gng4, Gng5, Gng7, Gng10, Gng11, Gngt1, Gngt2, Gng13, Gng2, Gng12, Gng14, Gnb4, Gng8)
* Gnb5 group -| Adcy2 group (Adcy1, Adcy2, Adcy3, Adcy5, Adcy6, Adcy7, Adcy8, Adcy9, Adcy4, Gabrr3, Gabrr2, Gabrr1)
* Calcium cation/Sodium cation is linked to Grin3a group (relation type not given)
* Sodium cation is linked to Gria1 group (relation type not given)
* L-Adrenaline/L-Noradrenaline is linked to Adra1d/Adra1b/Adra1a, Adrb1/Adrb2, Adra2a/Adra2b/Adra2c and Slc6a2 (relation type not given)
* Adra1d/Adra1b/Adra1a -> Gna11/Gnaq
* Gna11/Gnaq -> Plcb4 group
* Adra2a/Adra2b/Adra2c -> Gnb5 group
* Gnb5 group -| Adcy1 group
* Adrb1/Adrb2 -> Gnas/101705689 [GNAS]
* L-Adrenaline/L-Noradrenaline is linked to Slc18a1/Slc18a2 (relation type not given)
* Sodium cation/Calcium cation is linked to Grik1 group (relation type not given)
* L-Glutamate is linked to Slc17a6/Slc17a7/Slc17a8 (relation type not given)
* Histamine is linked to Hrh1, Hrh2 and Hrh3 (relation type not given)
* Hrh3 -> Gnb5 group
* Hrh2 -> Gnas/101705689 [GNAS]
* Hrh1 -> Gna11/Gnaq
* Histamine is linked to Slc18a1/Slc18a2 (relation type not given)
* 4-Aminobutanoate is linked to Gabbr1/Gabbr2, Gabrr3 group (Gabrr3, Gabrr2, Gabrr1, Gabra5, Gabra3, Gabra4, Gabra1, Gabra6, Gabra2, Gabrb3, Gabrb1, Gabrb2, Gabrd, Gabre, Gabrg3, Gabrg2, Gabrg1, Gabrp, Gabrq) and Slc6a1 group (Slc6a1, Slc6a11, Slc6a12, Slc6a13) (relation type not given)
* Gabbr1/Gabbr2 -> Gnb5 group
* Glycine is linked to Glra1/Glrb/Glra3 and Slc6a9/Slc6a5 (relation type not given)
* Cl- is linked to Glra1/Glrb/Glra3 (relation type not given)
* 4-Aminobutanoate is linked to Slc32a1 (relation type not given)
* ATP/ADP/UTP is linked to P2ry1 group (P2ry1, P2ry2, P2ry4, P2ry6, P2ry11) (relation type not given)
* P2ry1 group -> Gna11/Gnaq
* ATP is linked to P2ry11 (relation type not given)
* P2ry11 -> Gnas/101705689 [GNAS]
* Acetylcholine is linked to Chrm1/Chrm3/Chrm5, Chrm2/Chrm4 and Chrna3 group (Chrna3, Chrna4, Chrna7, Chrnb2, Chrnb4, Chrna6) (relation type not given)
* Chrm2/Chrm4 -> Gnb5 group
* Chrm1/Chrm3/Chrm5 -> Gna11/Gnaq
* Glycine is linked to Slc32a1 (relation type not given)
* ADP/UDP-glucose is linked to P2ry13/P2ry12/P2ry14 (relation type not given)
* P2ry13/P2ry12/P2ry14 -> Gnb5 group
* ATP is linked to P2rx2 group (P2rx2, P2rx1, P2rx3, P2rx4, P2rx5, P2rx6) (relation type not given)
* ATP is linked to Adora1/Tmigd3 (relation type not given)
* Adora1/Tmigd3 -> Gnas/101705689 [GNAS]
* Adenosine is linked to Adora2a/Adora2b (relation type not given)
* Adora2a/Adora2b -> Gnb5 group
* Sodium cation/Calcium cation is linked to P2rx2 group (relation type not given)
* Ache is linked to Chat via Choline
* Chat is linked to Slc18a3 via Acetylcholine
* Sodium cation/Calcium cation is linked to Chrna3 group (relation type not given)
* Pomc -> Mc3r/Mc4r
* Mc3r/Mc4r -> Gnas/101705689 [GNAS]
* ATP is linked to Gid8 (relation type not given)
* Dopamine is linked to Drd1, Drd5, Drd2/Drd3/Drd4 and Slc6a3 (relation type not given)
* Drd1 -> Gnaq
* Drd2/Drd3/Drd4 -> Gnb5 group
* Gnb5 group -| Adcy5
* Drd5 -> Gnal/Gnas/101705689 [GNAS]
* Gnal/Gnas/101705689 [GNAS] -> Adcy5
* Adcy5 is linked to Prkaca/Prkacb via 3',5'-Cyclic AMP
* Dopamine is linked to Slc18a1/Slc18a2 (relation type not given)
* Agrp -| Mc3r/Mc4r
* Pomc -> Ogfr group (Ogfr, Ogfrl1, Oprd1, Oprk1, Oprl1, Oprm1)
* Ogfr group -> Gnb5 group
* Pdyn -> Ogfr group
* Penk -> Ogfr group
* Pnoc -> Ogfr group
* Tac4/Tac1 -> Tacr1
* Tacr1 -> Gna11/Gnaq
* Serotonin is linked to Htr2b/Htr2a/Htr2c, Htr4/Htr6/Htr7, Htr1b group (Htr1b, Htr1e, Htr1d, Htr1a, Htr1f, Htr5a, LOC101713011), Htr3a/Htr3e/Htr3b and Slc6a4 (relation type not given)
* Htr1b group -> Gnb5 group
* Htr4/Htr6/Htr7 -> Gnas/101705689 [GNAS]
* Htr2b/Htr2a/Htr2c -> Gna11/Gnaq
* Tac1 -> Tacr2
* Tacr2 -> Gna11/Gnaq
* Tac3 -> Tacr3
* Tacr3 -> Gna11/Gnaq
* Sodium cation is linked to Htr3a/Htr3e/Htr3b (relation type not given)
* Serotonin is linked to Slc18a1/Slc18a2 (relation type not given)

## Genes
* Chat (101711939): choline O-acetyltransferase [K00623; EC 2.3.1.6]
* Ache (101705724): acetylcholinesterase (Cartwright blood group) [K01049; EC 3.1.1.7]
* Prkca (101716044): protein kinase C alpha [K02677; EC 2.7.11.13]
* Chrm1 (101702102): cholinergic receptor muscarinic 1 [K04129]
* Chrm2 (101714286): cholinergic receptor muscarinic 2 [K04130]
* Chrm3 (101718361): cholinergic receptor muscarinic 3 [K04131]
* Chrm4 (101726411): cholinergic receptor muscarinic 4 [K04132]
* Chrm5 (101719201): cholinergic receptor muscarinic 5 [K04133]
* Adra1a (101712485): adrenoceptor alpha 1A [K04135]
* Adra1b (101700459): adrenoceptor alpha 1B [K04136]
* Adra1d (101709682): adrenoceptor alpha 1D [K04137]
* Adra2a (101723298): adrenoceptor alpha 2A [K04138]
* Adra2b (101701692): adrenoceptor alpha 2B [K04139]
* Adra2c (101723218): adrenoceptor alpha 2C [K04140]
* Adrb1 (101706546): adrenoceptor beta 1 [K04141]
* Adrb2 (101708921): adrenoceptor beta 2 [K04142]
* Drd1 (101720342): dopamine receptor D1 [K04144]
* Drd2 (101711462): dopamine receptor D2 [K04145]
* Drd3 (101713857): dopamine receptor D3 [K04146]
* Drd4 (101708437): dopamine receptor D4 [K04147]
* Hrh1 (101715481): histamine receptor H1 [K04149]
* Hrh2 (101718597): histamine receptor H2 [K04150]
* Hrh3 (101700239): histamine receptor H3 [K04151]
* Htr1b (101697435): 5-hydroxytryptamine receptor 1B [K04153]
* Htr1e (101705725): 5-hydroxytryptamine receptor 1E [K04153]
* Htr1d (101708206): 5-hydroxytryptamine receptor 1D [K04153]
* Htr1a (101718872): 5-hydroxytryptamine receptor 1A [K04153]
* Htr1f (101718952): 5-hydroxytryptamine receptor 1F [K04153]
* Htr1f (101726205): 5-hydroxytryptamine receptor 1 [K04153]
* Htr2b (101699201): 5-hydroxytryptamine receptor 2B [K04157]
* Htr2a (101708395): 5-hydroxytryptamine receptor 2A [K04157]
* Htr2c (101726296): 5-hydroxytryptamine receptor 2C [K04157]
* Htr4 (101707865): 5-hydroxytryptamine receptor 4 [K04160]
* LOC101713011 (101713011): 5-hydroxytryptamine receptor 5B [K04161]
* Htr5a (101723065): 5-hydroxytryptamine receptor 5A [K04161]
* Htr6 (101708777): 5-hydroxytryptamine receptor 6 [K04162]
* Htr7 (101719078): 5-hydroxytryptamine receptor 7 [K04163]
* Mc3r (101712663): melanocortin 3 receptor [K04201]
* Mc4r (101725964): melanocortin 4 receptor [K04202]
* Oprd1 (101721957): opioid receptor delta 1 [K04213]
* Oprk1 (101712431): opioid receptor kappa 1 [K04214]
* Oprm1 (100897068): opioid receptor mu 1 [K04215]
* Oprl1 (101706935): opioid related nociceptin receptor 1 [K04216]
* Tacr1 (101721580): tachykinin receptor 1 [K04222]
* Tacr2 (101709479): tachykinin receptor 2 [K04223]
* Tacr3 (101723093): tachykinin receptor 3 [K04224]
* Adora1 (101704638): adenosine A1 receptor [K04265]
* Adora2a (101718082): adenosine A2a receptor [K04266]
* Adora2b (106007570): adenosine A2b receptor [K04267]
* Tmigd3 (101697269): adenosine A3 receptor [K04268]
* P2ry2 (101720626): purinergic receptor P2Y2 [K04269]
* P2ry1 (101710468): purinergic receptor P2Y1 [K04270]
* P2ry4 (101704113): pyrimidinergic receptor P2Y4 [K04271]
* P2ry6 (101719811): pyrimidinergic receptor P2Y6 [K04272]
* P2ry12 (101701294): purinergic receptor P2Y12 [K04298]
* P2ry14 (101703159): purinergic receptor P2Y14 [K04299]
* Prkaca (101707235): protein kinase cAMP-activated catalytic subunit alpha [K04345; EC 2.7.11.11]
* Prkacb (101721558): protein kinase cAMP-activated catalytic subunit beta [K04345; EC 2.7.11.11]
* Gng12 (101725110): G protein subunit gamma 12 [K04347]
* Gng14 (110347195): guanine nucleotide-binding protein G(I)/G(S)/G(O) subunit gamma-12 [K04347]
* Gnao1 (101723580): G protein subunit alpha o1 [K04534]
* Gnb1 (101703108): G protein subunit beta 1 [K04536]
* Gnb2 (101711479): G protein subunit beta 2 [K04537]
* Gnb4 (101714761): G protein subunit beta 4 [K04538]
* Gnb5 (101698655): G protein subunit beta 5 [K04539]
* Gng3 (101726057): G protein subunit gamma 3 [K04540]
* Gng4 (101696772): G protein subunit gamma 4 [K04541]
* Gng5 (101718403): G protein subunit gamma 5 [K04542]
* Gng7 (101711281): G protein subunit gamma 7 [K04543]
* Gng8 (106007571): G protein subunit gamma 8 [K04544]
* Gng10 (106007577): guanine nucleotide-binding protein G(I)/G(S)/G(O) subunit gamma-10 [K04545]
* Gng11 (101721082): G protein subunit gamma 11 [K04546]
* Gng13 (101709292): G protein subunit gamma 13 [K04547]
* Gngt1 (101720513): G protein subunit gamma transducin 1 [K04548]
* Gngt2 (101721190): G protein subunit gamma transducin 2 [K04549]
* Grm1 (101712477): glutamate metabotropic receptor 1 [K04603]
* Grm5 (101696979): glutamate metabotropic receptor 5 [K04604]
* Grm2 (101722804): glutamate metabotropic receptor 2 [K04605]
* Grm3 (101713039): glutamate metabotropic receptor 3 [K04606]
* Grm4 (101704191): glutamate metabotropic receptor 4 [K04607]
* Grm6 (101717017): metabotropic glutamate receptor 6 [K04608]
* Grm7 (101711694): glutamate metabotropic receptor 7 [K04609]
* Grm8 (101697666): glutamate metabotropic receptor 8 [K04610]
* Gabbr1 (101719480): gamma-aminobutyric acid type B receptor subunit 1 [K04615]
* Gabbr2 (101719923): gamma-aminobutyric acid type B receptor subunit 2 [K04615]
* Gnai2 (101698645): G protein subunit alpha i2 [K04630]
* Gnai1 (101702965): G protein subunit alpha i1 [K04630]
* Gnai3 (101703043): G protein subunit alpha i3 [K04630]
* 101705689: guanine nucleotide-binding protein G(s) subunit alpha isoforms short [K04632]
* Gnas (101716905): GNAS complex locus [K04632]
* Gnal (101718578): G protein subunit alpha L [K04633]
* Gnaq (101715420): G protein subunit alpha q [K04634]
* Gna11 (101722520): G protein subunit alpha 11 [K04635]
* Chrna3 (101701279): cholinergic receptor nicotinic alpha 3 subunit [K04805]
* Chrna4 (101714448): cholinergic receptor nicotinic alpha 4 subunit [K04806]
* Chrna6 (101712413): cholinergic receptor nicotinic alpha 6 subunit [K04808]
* Chrna7 (101720562): cholinergic receptor nicotinic alpha 7 subunit [K04809]
* Chrnb2 (101704220): cholinergic receptor nicotinic beta 2 subunit [K04813]
* Chrnb4 (101700564): cholinergic receptor nicotinic beta 4 subunit [K04815]
* Htr3a (101714088): 5-hydroxytryptamine receptor 3A [K04819]
* Htr3e (101717686): 5-hydroxytryptamine receptor 3E [K04819]
* Htr3b (101726074): 5-hydroxytryptamine receptor 3B [K04819]
* Slc6a1 (101716075): solute carrier family 6 member 1 [K05034]
* Slc6a2 (101716834): solute carrier family 6 (neurotransmitter transporter, noradrenalin) member 2 [K05035]
* Slc6a3 (101709245): solute carrier family 6 (neurotransmitter transporter, dopamine) member 3 [K05036]
* Slc6a4 (101705584): solute carrier family 6 member 4 [K05037]
* Slc6a9 (101720312): solute carrier family 6 (neurotransmitter transporter, glycine) member 5/9 [K05038]
* Slc6a5 (101725677): solute carrier family 6 (neurotransmitter transporter, glycine) member 5/9 [K05038]
* Slc6a11 (101716874): solute carrier family 6 member 11 [K05044]
* Slc6a12 (101725721): solute carrier family 6 member 12 [K05045]
* Slc6a13 (101697408): solute carrier family 6 member 13 [K05046]
* Gabra5 (101712275): gamma-aminobutyric acid type A receptor alpha5 subunit [K05175]
* Gabra3 (101714519): gamma-aminobutyric acid type A receptor alpha3 subunit [K05175]
* Gabra4 (101718327): gamma-aminobutyric acid type A receptor alpha4 subunit [K05175]
* Gabra1 (101719179): gamma-aminobutyric acid type A receptor alpha1 subunit [K05175]
* Gabra6 (101720123): gamma-aminobutyric acid type A receptor alpha6 subunit [K05175]
* Gabra2 (101720776): gamma-aminobutyric acid type A receptor alpha2 subunit [K05175]
* Gabrb3 (101711687): gamma-aminobutyric acid type A receptor beta3 subunit [K05181]
* Gabrb1 (101717539): gamma-aminobutyric acid type A receptor beta1 subunit [K05181]
* Gabrb2 (101721168): gamma-aminobutyric acid type A receptor beta2 subunit [K05181]
* Gabrd (101700143): gamma-aminobutyric acid type A receptor delta subunit [K05184]
* Gabre (101722562): gamma-aminobutyric acid type A receptor epsilon subunit [K05185]
* Gabrg3 (101712623): gamma-aminobutyric acid type A receptor gamma3 subunit [K05186]
* Gabrg2 (101718598): gamma-aminobutyric acid type A receptor gamma2 subunit [K05186]
* Gabrg1 (101721607): gamma-aminobutyric acid type A receptor gamma1 subunit [K05186]
* Gabrp (101703647): gamma-aminobutyric acid type A receptor pi subunit [K05189]
* Gabrr3 (101699269): gamma-aminobutyric acid type A receptor rho3 subunit [K05190]
* Gabrr2 (101724024): gamma-aminobutyric acid type A receptor rho2 subunit [K05190]
* Gabrr1 (101724728): gamma-aminobutyric acid type A receptor rho1 subunit [K05190]
* Gabrq (101714872): gamma-aminobutyric acid type A receptor theta subunit [K05192]
* Glra1 (101726680): glycine receptor alpha 1 [K05193]
* Glra3 (101715370): glycine receptor alpha 3 [K05195]
* Glrb (101709956): glycine receptor beta [K05196]
* Gria1 (101724828): glutamate ionotropic receptor AMPA type subunit 1 [K05197]
* Gria2 (101708417): glutamate ionotropic receptor AMPA type subunit 2 [K05198]
* Gria3 (101713289): glutamate ionotropic receptor AMPA type subunit 3 [K05199]
* Gria4 (101698538): glutamate ionotropic receptor AMPA type subunit 4 [K05200]
* Grik1 (101705989): glutamate ionotropic receptor kainate type subunit 1 [K05201]
* Grik2 (101697577): glutamate ionotropic receptor kainate type subunit 2 [K05202]
* Grik3 (101725914): glutamate ionotropic receptor kainate type subunit 3 [K05203]
* Grik4 (101701636): glutamate ionotropic receptor kainate type subunit 4 [K05204]
* Grik5 (101720804): glutamate ionotropic receptor kainate type subunit 5 [K05205]
* Grin1 (101720185): glutamate ionotropic receptor NMDA type subunit 1 [K05208]
* Grin2a (101716707): glutamate ionotropic receptor NMDA type subunit 2A [K05209]
* Grin2b (101723091): glutamate ionotropic receptor NMDA type subunit 2B [K05210]
* Grin2c (101698922): glutamate ionotropic receptor NMDA type subunit 2C [K05211]
* Grin2d (101710918): glutamate ionotropic receptor NMDA type subunit 2D [K05212]
* Grin3a (101711032): glutamate ionotropic receptor NMDA type subunit 3A [K05213]
* Grin3b (101711021): glutamate ionotropic receptor NMDA type subunit 3B [K05214]
* P2rx1 (101722936): purinergic receptor P2X 1 [K05215]
* P2rx2 (101719917): purinergic receptor P2X 2 [K05216]
* P2rx3 (101709018): purinergic receptor P2X 3 [K05217]
* P2rx4 (101723201): purinergic receptor P2X 4 [K05218]
* P2rx5 (101725587): purinergic receptor P2X 5 [K05219]
* P2rx6 (101702346): purinergic receptor P2X 6 [K05221]
* Pomc (101718053): proopiomelanocortin [K05228]
* Agrp (101711496): agouti related neuropeptide [K05231]
* Tac1 (101703449): tachykinin precursor 1 [K05239]
* Tac3 (101697051): tachykinin 3 [K05240]
* Tac4 (101698306): tachykinin 4 (hemokinin) [K05241]
* Slc1a1 (101713753): solute carrier family 1 (neuronal/epithelial high affinity glutamate transporter), member 1 [K05612]
* Slc1a2 (101701278): solute carrier family 1 (glial high affinity glutamate transporter), member 2 [K05613]
* Slc1a3 (101703725): solute carrier family 1 member 3 [K05614]
* Slc1a6 (101718705): solute carrier family 1 (high affinity glutamate/aspartate transporter), member 6 [K05617]
* Slc1a7 (101703591): solute carrier family 1 (glutamate transporter), member 7 [K05618]
* Drd5 (101716828): dopamine receptor D5 [K05840]
* Plcb4 (101696454): phospholipase C beta 4 [K05858; EC 3.1.4.11]
* Plcb3 (101697744): phospholipase C beta 3 [K05858; EC 3.1.4.11]
* Plcb2 (101708380): phospholipase C beta 2 [K05858; EC 3.1.4.11]
* Plcb1 (101725860): phospholipase C beta 1 [K05858; EC 3.1.4.11]
* Gnb3 (101718903): G protein subunit beta 3 [K07825]
* Gng2 (101719408): G protein subunit gamma 2 [K07826]
* Adcy1 (101711366): adenylate cyclase 1 [K08041; EC 4.6.1.1]
* Adcy2 (101718304): adenylate cyclase 2 [K08042; EC 4.6.1.1]
* Adcy3 (101713887): adenylate cyclase 3 [K08043; EC 4.6.1.1]
* Adcy4 (101719464): adenylate cyclase 4 [K08044; EC 4.6.1.1]
* Adcy5 (101702436): adenylate cyclase 5 [K08045; EC 4.6.1.1]
* Adcy6 (101698189): adenylate cyclase 6 [K08046; EC 4.6.1.1]
* Adcy7 (101712483): adenylate cyclase 7 [K08047; EC 4.6.1.1]
* Adcy8 (101698293): adenylate cyclase 8 [K08048; EC 4.6.1.1]
* Adcy9 (101714605): adenylate cyclase 9 [K08049; EC 4.6.1.1]
* Slc18a1 (101703356): solute carrier family 18 member A1 [K08155]
* Slc18a2 (101725597): solute carrier family 18 member A2 [K08155]
* P2ry11 (106007833): purinergic receptor P2Y11 [K08387]
* P2ry13 (101702781): purinergic receptor P2Y13 [K08388]
* Slc17a6 (101697739): MFS transporter, ACS family, solute carrier family 17 (sodium-dependent inorganic phosphate cotransporter), member 6/7/8 [K12302]
* Slc17a7 (101701355): MFS transporter, ACS family, solute carrier family 17 (sodium-dependent inorganic phosphate cotransporter), member 6/7/8 [K12302]
* Slc17a8 (101716472): MFS transporter, ACS family, solute carrier family 17 (sodium-dependent inorganic phosphate cotransporter), member 6/7/8 [K12302]
* Gid8 (101709096): MFS transporter, ACS family, solute carrier family 17 (sodium-dependent inorganic phosphate cotransporter), member 9 [K12303]
* Slc5a7 (101723438): solute carrier family 5 (high affinity choline transporter), member 7 [K14387]
* Slc18a3 (101711570): MFS transporter, DHA1 family, solute carrier family 18 (vesicular acetylcholine transporter), member A3 [K14636]
* Slc32a1 (101725145): solute carrier family 32 member 1 [K15015]
* Pdyn (101706698): prodynorphin [K15840]
* Penk (101723364): proenkephalin [K18832]
* Prkcb (101722702): protein kinase C beta [K19662; EC 2.7.11.13]
* Prkcg (101698346): protein kinase C gamma [K19663; EC 2.7.11.13]
* Pnoc (101723459): prepronociceptin [K25696]
* Ogfr (101706934): opioid growth factor receptor [K27951]
* Ogfrl1 (101706957): opioid growth factor receptor like 1 [K27951]
